Malonyl-CoA biosynthesis in Micromonospora inaquosa

Class: Lipid metabolism. Proteins placed by automatic annotation (unreviewed entries).

Sub-pathway: malonyl-CoA from acetyl-CoA
Step 1 of 1: acetyl-CoA carboxytransferase (EC 2.1.3.15). Genes: accA (DLJ59_12315, A0A3N9WRM1)
  N(6)-carboxybiotinyl-L-lysyl-[protein] + acetyl-CoA = N(6)-biotinyl-L-lysyl-[protein] + malonyl-CoA [RHEA:54728]
